# Nucleotide metabolism > purines > catabolism > NSH1-NSH2 nucleoside hydrolase heterodimer > component NSH2

Organism: Daucus carota
Source: MapMan bin assignment (PLAZA 5.0)

Genes assigned to this bin (1):
- DCAR_001101

Identifier: 6.1.5.3.2
Parent bin: Nucleotide metabolism > purines > catabolism > NSH1-NSH2 nucleoside hydrolase heterodimer
